AP3S2: predicted functional interactions
Reactome functional interaction network. Organism: Homo sapiens.

AP3S2 has a predicted functional interaction (classifier score) with AP3B1 (0.97), AP3B2 (0.91), AP3D1 (0.95), AP3M1 (0.98), AP3M2 (0.97), ARF1 (0.89), ARF4 (0.89), XPO1 (0.89).